EMBL GEMs Alcanivorax jadensis T9: Glycine, serine and threonine metabolism
Organism: Alcanivorax jadensis T9
3 reactions and 2 genes.
The model file names no subsystems; reactions are grouped by the subsystem or pathway that their identifiers have in BiGG, VMH, KEGG or MetaCyc, so a group may be only a fragment of its pathway.

1. Betaine-aldehyde dehydrogenase (BETALDHx), EC 1.2.1.8
   Betaine aldehyde + H2O + NAD+ => Glycine betaine + 2 H+ + NADH  (cytosol)
   Genes: T9A_RS02220

2. Dihydrolipoamide dehydrogenase (LPD5)
   NAD+ + Dihydrolipoyl carrier protein LarG => H+ + NADH + Lipoyl carrier protein LarG  (cytosol)

3. SER AL (SER_AL), EC 4.3.1.19
   L-Serine => H+ + Pyruvate + Ammonia  (cytosol)
   Genes: ilvA